# Pyrimidine metabolism - Pandoraea sputorum
KEGG pathway pspu00240
Organism: Pandoraea sputorum (Prokaryotes > Bacteria > Betaproteobacteria > Pandoraea)
The steps and any description are KEGG's general ones. This genome's genes are matched to them by orthology.
Only part of this genome's gene assignments is listed here.
Class: Metabolism > Nucleotide metabolism

Pyrimidine deoxyribonucleotide biosynthesis, UDP => dTTP (module M00938, complete in this genome):
(1) UDP => dUDP. dUDP + Thioredoxin disulfide + H2O <=> Thioredoxin + UDP (R02018, EC 1.17.4.1). Catalysed by ribonucleoside-diphosphate reductase beta chain: NA29_01185.
(2) dUDP <=> dUTP. ATP + dUDP <=> ADP + dUTP (R02331, EC 2.7.4.6). Catalysed by nucleoside-diphosphate kinase: NA29_18580.
(3) dUTP => dUMP. dUTP + H2O <=> dUMP + Diphosphate (R02100, EC 3.6.1.23). Catalysed by dUTP diphosphatase: NA29_24060.
(4) dUMP => dTMP. dUMP + 5,10-Methylenetetrahydrofolate <=> Dihydrofolate + dTMP (R02101, EC 2.1.1.45). Catalysed by thymidylate synthase: NA29_19775.
(5) dTMP => dTDP. ATP + dTMP <=> ADP + dTDP (R02094, EC 2.7.4.9). Catalysed by dTMP kinase: NA29_14695.
(6) dTDP <=> dTTP. ATP + dTDP <=> ADP + dTTP (R02093, EC 2.7.4.6). Catalysed by nucleoside-diphosphate kinase: NA29_18580.

Pyrimidine ribonucleotide biosynthesis, UMP => UDP/UTP,CDP/CTP (module M00052, complete in this genome):
(1) UMP <=> UDP. ATP + UMP <=> ADP + UDP (R00158, EC 2.7.4.22). Catalysed by uridylate kinase: NA29_17395.
(2) UDP <=> UTP. ATP + UDP <=> ADP + UTP (R00156, EC 2.7.4.6). Catalysed by nucleoside-diphosphate kinase: NA29_18580.
(3) UTP => CTP. ATP + UTP + Ammonia <=> ADP + Orthophosphate + CTP (R00571, EC 6.3.4.2). Catalysed by CTP synthase: NA29_19365. Alternatively: ATP + UTP + L-Glutamine + H2O <=> ADP + Orthophosphate + CTP + L-Glutamate (R00573, EC 6.3.4.2). Catalysed by CTP synthase: NA29_19365.
(4) CTP <=> CDP. ATP + CDP <=> ADP + CTP (R00570, EC 2.7.4.6). Catalysed by nucleoside-diphosphate kinase: NA29_18580.

De novo pyrimidine biosynthesis, glutamine (+ PRPP) => UMP (module M00051, partly present):
(1) L-Glutamine => Carbamoyl phosphate. 2 ATP + L-Glutamine + HCO3- + H2O <=> 2 ADP + Orthophosphate + L-Glutamate + Carbamoyl phosphate (R00575, EC 6.3.5.5). Catalysed by carbamoyl-phosphate synthase large subunit: NA29_11480; carbamoyl-phosphate synthase small subunit: NA29_11470.
(2) Carbamoyl phosphate => N-Carbamoyl-L-aspartate. Carbamoyl phosphate + L-Aspartate <=> Orthophosphate + N-Carbamoyl-L-aspartate (R01397, EC 2.1.3.2). Catalysed by aspartate carbamoyltransferase catalytic subunit: NA29_00570, NA29_10965.
(3) N-Carbamoyl-L-aspartate <=> (S)-Dihydroorotate. (S)-Dihydroorotate + H2O <=> N-Carbamoyl-L-aspartate (R01993, EC 3.5.2.3). Catalysed by dihydroorotase: NA29_11895.
(4) (S)-Dihydroorotate <=> Orotate. (S)-Dihydroorotate + Quinone <=> Orotate + Hydroquinone (R01868, EC 1.3.5.2). Catalysed by dihydroorotate dehydrogenase: NA29_18400. Alternatively: (S)-Dihydroorotate + NAD+ <=> Orotate + H+ + NADH (R01869, EC 1.3.1.14). Catalysed by dihydroorotate dehydrogenase electron transfer subunit: NA29_19995; dihydroorotate dehydrogenase (NAD+) catalytic subunit: NA29_20000.
(5) Orotate + 5-Phospho-alpha-D-ribose 1-diphosphate <=> Orotidine 5'-phosphate. Orotidine 5'-phosphate + Diphosphate <=> Orotate + 5-Phospho-alpha-D-ribose 1-diphosphate (R01870, EC 2.4.2.10). Catalysed by orotate phosphoribosyltransferase: NA29_03120.
(6) Orotidine 5'-phosphate => UMP. Orotidine 5'-phosphate <=> UMP + CO2 (R00965, EC 4.1.1.23). Catalysed by orotidine-5'-phosphate decarboxylase: NA29_01075.

Deoxyribonucleotide biosynthesis, ADP/GDP/CDP/UDP => dATP/dGTP/dCTP/dUTP (module M00053, partly present):
(1) ADP => dADP. dADP + Thioredoxin disulfide + H2O <=> Thioredoxin + ADP (R02017, EC 1.17.4.1). Catalysed by ribonucleoside-diphosphate reductase beta chain: NA29_01185.
(2) dADP => dATP. ATP + dADP <=> ADP + dATP (R01137, EC 2.7.4.6). Catalysed by nucleoside-diphosphate kinase: NA29_18580.
(3) New starting compound: GDP => dGDP. dGDP + Thioredoxin disulfide + H2O <=> GDP + Thioredoxin (R02019, EC 1.17.4.1). Catalysed by ribonucleoside-diphosphate reductase beta chain: NA29_01185.
(4) dGDP => dGTP. ATP + dGDP <=> ADP + dGTP (R01857, EC 2.7.4.6). Catalysed by nucleoside-diphosphate kinase: NA29_18580.
(5) New starting compound: CDP => dCDP. dCDP + Thioredoxin disulfide + H2O <=> Thioredoxin + CDP (R02024, EC 1.17.4.1). Catalysed by ribonucleoside-diphosphate reductase beta chain: NA29_01185.
(6) dCDP <=> dCTP. ATP + dCDP <=> ADP + dCTP (R02326, EC 2.7.4.6). Catalysed by nucleoside-diphosphate kinase: NA29_18580.
(7) New starting compound: UDP => dUDP. Reaction R02018 (NA29_01185), as in step 1 of module M00938.
(8) dUDP <=> dUTP. Reaction R02331 (NA29_18580), as in step 2 of module M00938.

Further reactions:
* (Z)-3-Ureidoacrylate peracid => (Z)-3-Peroxyaminoacrylate. (Z)-3-Ureidoacrylate peracid + H2O <=> (Z)-3-Peroxyaminoacrylate + Carbamate (R09947, EC 3.5.1.110). Catalysed by ureidoacrylate peracid hydrolase: NA29_12025.
* 3-Oxopropanoate => 3-Hydroxypropanoate. 3-Hydroxypropanoate + NADP+ <=> 3-Oxopropanoate + NADPH + H+ (R09289, EC 1.1.1.-). Catalysed by 3-hydroxypropanoate dehydrogenase: NA29_19550.
* Uracil => UMP. UMP + Diphosphate <=> Uracil + 5-Phospho-alpha-D-ribose 1-diphosphate (R00966, EC 2.4.2.9). Catalysed by uracil phosphoribosyltransferase: NA29_23510.
* UMP => Uridine. UMP + H2O <=> Uridine + Orthophosphate (R00963, EC 3.1.3.5). Catalysed by 5'-nucleotidase: NA29_08600; 5'/3'-nucleotidase: NA29_18615.
* Uridine <=> Uracil. Uridine + Orthophosphate <=> Uracil + alpha-D-Ribose 1-phosphate (R01876, EC 2.4.2.2). Catalysed by purine/pyrimidine-nucleoside phosphorylase: NA29_24245.
* dUMP => dUDP. ATP + dUMP <=> ADP + dUDP (R02098, EC 2.7.4.9). Catalysed by dTMP kinase: NA29_14695.
* dUMP => Deoxyuridine. dUMP + H2O <=> Deoxyuridine + Orthophosphate (R02102, EC 3.1.3.5). Catalysed by 5'-nucleotidase: NA29_08600; 5'/3'-nucleotidase: NA29_18615.
* dTMP => Thymidine. dTMP + H2O <=> Thymidine + Orthophosphate (R01569, EC 3.1.3.5). Catalysed by 5'-nucleotidase: NA29_08600; 5'/3'-nucleotidase: NA29_18615.
* Thymidine <=> Thymine + 2-Deoxy-D-ribose 1-phosphate. Thymidine + Orthophosphate <=> Thymine + 2-Deoxy-D-ribose 1-phosphate (R01570, EC 2.4.2.2). Catalysed by purine/pyrimidine-nucleoside phosphorylase: NA29_24245.
* dTTP => dTMP. dTTP + H2O <=> dTMP + Diphosphate (R11323, EC 3.6.1.-). Catalysed by nucleoside triphosphate pyrophosphatase: NA29_23585.
* Ureidoacrylate => Aminoacrylate + Carbamate. Ureidoacrylate + H2O <=> Aminoacrylate + Carbamate (R09980, EC 3.5.1.110). Catalysed by ureidoacrylate peracid hydrolase: NA29_12025.
* UTP => UMP. UTP + H2O <=> UMP + Diphosphate (R00662, EC 3.6.1.-). Catalysed by nucleoside triphosphate pyrophosphatase: NA29_23585.
* CTP => CMP. CTP + H2O <=> CMP + Diphosphate (R00515, EC 3.6.1.-). Catalysed by nucleoside triphosphate pyrophosphatase: NA29_23585.
* Cytosine => Uracil. Cytosine + H2O <=> Uracil + Ammonia (R00974, EC 3.5.4.1). Catalysed by cytosine/creatinine deaminase: NA29_15415.
* Cytosine <=> Cytidine. Cytidine + Orthophosphate <=> Cytosine + alpha-D-Ribose 1-phosphate (R02296, EC 2.4.2.2). Catalysed by purine/pyrimidine-nucleoside phosphorylase: NA29_24245.
* CMP => Cytidine. CMP + H2O <=> Cytidine + Orthophosphate (R00511, EC 3.1.3.5). Catalysed by 5'-nucleotidase: NA29_08600; 5'/3'-nucleotidase: NA29_18615.
* CMP <=> CDP. ATP + CMP <=> ADP + CDP (R00512, EC 2.7.4.25). Catalysed by CMP/dCMP kinase: NA29_21935.
* dCMP => Deoxycytidine. dCMP + H2O <=> Deoxycytidine + Orthophosphate (R01664, EC 3.1.3.5). Catalysed by 5'-nucleotidase: NA29_08600; 5'/3'-nucleotidase: NA29_18615.
* dCMP <=> dCDP. ATP + dCMP <=> ADP + dCDP (R01665, EC 2.7.4.25). Catalysed by CMP/dCMP kinase: NA29_21935.
* 2'-Deoxy-5-hydroxymethylcytidine-5'-diphosphate => 2'-Deoxy-5-hydroxymethylcytidine-5'-triphosphate. 2'-Deoxy-5-hydroxymethylcytidine-5'-diphosphate + ATP <=> 2'-Deoxy-5-hydroxymethylcytidine-5'-triphosphate + ADP (R00139, EC 2.7.4.6). Catalysed by nucleoside-diphosphate kinase: NA29_18580.
* dCTP => dUTP. dCTP + H2O <=> dUTP + Ammonia (R02325, EC 3.5.4.13). Catalysed by dCTP deaminase: NA29_21705.
* 5-Methylcytosine => Thymine. 5-Methylcytosine + H2O <=> Thymine + Ammonia (R01411, EC 3.5.4.1). Catalysed by cytosine/creatinine deaminase: NA29_15415.
* 3'-UMP => Uridine. 3'-UMP + H2O <=> Uridine + Orthophosphate (R01877, EC 3.1.3.6). Catalysed by 5'/3'-nucleotidase: NA29_18615.
* 3'-CMP => Cytidine. 3'-CMP + H2O <=> Cytidine + Orthophosphate (R02370, EC 3.1.3.6). Catalysed by 5'/3'-nucleotidase: NA29_18615.

Modules complete in this genome:
* Pyrimidine ribonucleotide biosynthesis, UMP => UDP/UTP,CDP/CTP (M00052)
* Pyrimidine deoxyribonucleotide biosynthesis, UDP => dTTP (M00938)
